Vesicle trafficking > multi-pathway trafficking regulation > vesicle tethering > RAB-GTPase activation
Zea mays, MapMan bin assignment (MapMan store resource 537)

Identifier: 22.5.2.2
Parent bin: Vesicle trafficking > multi-pathway trafficking regulation > vesicle tethering
Child terms with annotated genes: Vesicle trafficking > multi-pathway trafficking regulation > vesicle tethering > RAB-GTPase activation > RAB-GTPase-activating protein (RAB-GAP) (23)

Vesicle trafficking > multi-pathway trafficking regulation > vesicle tethering > RAB-GTPase activation > RAB-GTPase-activating protein (RAB-GAP) (23):
- LOC100193197 (Ypt/Rab-GAP domain of gyp1p superfamily protein)
- LOC100193786 (uncharacterized LOC100193786)
- LOC100216563 (Ypt/Rab-GAP domain of gyp1p superfamily protein)
- LOC100217192 (uncharacterized LOC100217192)
- LOC100272252 (USP6-like protein)
- LOC100272273 (uncharacterized LOC100272273)
- LOC100272859 (uncharacterized LOC100272859)
- LOC100277201 (uncharacterized LOC100277201)
- LOC100278125 (uncharacterized LOC100278125)
- LOC100279771 (Ypt/Rab-GAP domain of gyp1p superfamily protein)
- LOC100281478 (TBC domain containing protein)
- LOC100281686 (uncharacterized LOC100281686)
- LOC100282248 (TBC domain containing protein)
- LOC100286052 (TBC1 domain family member 22A)
- LOC100304435 (Ypt/Rab-GAP domain of gyp1p superfamily protein)
- LOC103626094 (GTPase-activating protein gyp7)
- LOC103630445 (TBC1 domain family member 10B)
- LOC103633061 (GTPase-activating protein gyp7)
- LOC103634483 (ecotropic viral integration site 5 protein homolog)
- LOC103639286 (ecotropic viral integration site 5 protein homolog)
- LOC103642476 (TBC1 domain family member 5 homolog B)
- LOC103649936 (small G protein signaling modulator 1)
- LOC103651042 (TBC1 domain family member 8B)
